One subsystem of Gut microbiome atlas model msp_1302, a genome-scale metabolic model of unclassified Clostridiales 5 (metagenomic species pangenome msp_1302): 6 reactions.
The model file names no subsystems; reactions are grouped by the subsystem or pathway that their identifiers have in BiGG, VMH, KEGG or MetaCyc, so a group may be only a fragment of its pathway.

- NAD + Sorbitol <=> NADH + H+ + D-Fructose in the cytosol. D-Glucitol:NAD+ 2-oxidoreductase (EC 1.1.1.14, 1.1.1.15), no gene assigned.
- H+ + D-Fructose + Protein N-pros-phosphohistidine => D-fructose-1-phosphate + Protein histidine in the cytosol. Protein-N(pai)-phosphohistidine:sugar N(pai)-phosphotransferase (EC 2.7.1.69), no gene assigned.
- D-fructose-1-phosphate => Glycerone-phosphate + D-Glyceraldehyde in the cytosol. D-Fructose 1-phosphate D-glyceraldehyde-3-phosphate-lyase (EC 4.1.2.13), no gene assigned.
- L-Fuculose1-phosphate <=> Glycerone-phosphate + L-Lactaldehyde in the cytosol. L-Fuculose-1-phosphate lactaldehyde-lyase (EC 4.1.2.17), no gene assigned.
- GTP + D-Mannose1-phosphate <=> PPi + GDP-mannose in the cytosol. GTP:alpha-D-mannose-1-phosphate guanylyltransferase (EC 2.7.7.13), no gene assigned.
- H+ + Sorbitol + Protein N-pros-phosphohistidine => Sorbitol 6-phosphate + Protein histidine in the cytosol. Protein-N(pai)-phosphohistidine:sugar N(pai)-phosphotransferase (EC 2.7.1.69), no gene assigned.

Subsystem: Fructose and mannose metabolism